Pathway: Starch and sucrose metabolism - Ruditapes philippinarum (Manila clam)
KEGG pathway rphi00500
Organism: Ruditapes philippinarum (Manila clam) (Eukaryotes > Animals > other Protostomes > Mollusks)
Derived from the reference map by orthology, which does not show that the pathway is active here.
Class: Metabolism > Carbohydrate metabolism

## Glycogen biosynthesis, glucose-1P => glycogen/starch (module M00854, complete in this genome)
1. D-Glucose 1-phosphate => UDP-glucose. UTP + D-Glucose 1-phosphate <=> Diphosphate + UDP-glucose (R00289, EC 2.7.7.9). Catalysed by UTP--glucose-1-phosphate uridylyltransferase: 132729321.
2. UDP-glucose => Amylose. UDP-glucose + Amylose <=> UDP + Amylose (R00292, EC 2.4.1.11). Catalysed by glycogen synthase: 132732333; glycogenin: 132722792.
3. From the substrate of step 1: D-Glucose 1-phosphate => ADP-glucose. Reaction R00948. No gene is listed for this step.
4. ADP-glucose => Amylose. Reaction R02421. No gene is listed for this step.
5. Amylose <=> Starch (R02110, EC 2.4.1.18). Catalysed by 1,4-alpha-glucan branching enzyme: 132743442.

## Glycogen degradation, glycogen => glucose-6P (module M00855, complete in this genome)
1. Starch => D-Glucose 1-phosphate. Starch + Orthophosphate <=> Amylose + D-Glucose 1-phosphate (R02111, EC 2.4.1.1). Catalysed by glycogen phosphorylase: 132718001, 132732189; glycogen debranching enzyme: 132714150.
2. D-Glucose 1-phosphate <=> D-Glucose 6-phosphate (R08639, EC 5.4.2.2). Catalysed by phosphoglucomutase: 132758575.

## Further reactions
  D-Glucose => D-Glucose 6-phosphate. ATP + D-Glucose <=> ADP + D-Glucose 6-phosphate (R00299, EC 2.7.1.1). Catalysed by hexokinase: 132716372, 132735013, 132759674.
  D-Glucose 6-phosphate => D-Glucose. D-Glucose 6-phosphate + H2O <=> D-Glucose + Orthophosphate (R00303, EC 3.1.3.9). Catalysed by glucose-6-phosphatase: 132730797.
  alpha,alpha-Trehalose => D-Glucose. alpha,alpha-Trehalose + H2O <=> 2 D-Glucose (R00010, EC 3.2.1.28). Catalysed by alpha,alpha-trehalase: 132727180.
  D-Glucose 6-phosphate <=> D-Fructose 6-phosphate (R00771, EC 5.3.1.9). Catalysed by glucose-6-phosphate isomerase: 132750950.
  Cellobiose => D-Glucose. Cellobiose + H2O <=> 2 D-Glucose (R00306, EC 3.2.1.21). Catalysed by beta-glucosidase: 132726915, 132726918, 132750886.
  Cellulose => Cellodextrin. Cellulose + H2O <=> Cellulose + Cellodextrin (R11307, EC 3.2.1.4). Catalysed by endoglucanase: 132730601, 132731613, 132737504, 132738889, 132745654, 132745657, 132745668, 132749720, 132749721.
  Cellodextrin => Cellobiose + D-Glucose. Cellodextrin + (n-2) H2O <=> (n-2) D-Glucose + Cellobiose (R02887, EC 3.2.1.21). Catalysed by beta-glucosidase: 132726915, 132726918, 132750886.
  Cellodextrin <=> Cellobiose (R11308, EC 3.2.1.4). Catalysed by endoglucanase: 132730601, 132731613, 132737504, 132738889, 132745654, 132745657, 132745668, 132749720, 132749721.
  Starch => D-Glucose. Starch + H2O <=> D-Glucose + Starch (R01790, EC 3.2.1.3). Catalysed by maltase-glucoamylase: 132751942.
  Starch <=> Dextrin + Maltose (R02112, EC 3.2.1.1). Catalysed by alpha-amylase: 132718616, 132718618, 132718619, 132727787, 132727788.
  Maltose => D-Glucose. Maltose + H2O <=> 2 D-Glucose (R00028, EC 3.2.1.20). Catalysed by alpha-glucosidase: 132727001; maltase-glucoamylase: 132751942; lysosomal alpha-glucosidase: 132720987, 132740114, 132740115, 132744310.
  Dextrin => D-Glucose. Dextrin + H2O <=> D-Glucose + Dextrin (R01791, EC 3.2.1.3). Catalysed by maltase-glucoamylase: 132751942.
  Maltodextrin => Maltose. Maltodextrin + H2O <=> Maltose (R11262, EC 3.2.1.1). Catalysed by alpha-amylase: 132718616, 132718618, 132718619, 132727787, 132727788.
  Sucrose => D-Glucose + D-Fructose. Sucrose + H2O <=> D-Fructose + D-Glucose (R00801, EC 3.2.1.20). Catalysed by alpha-glucosidase: 132727001; maltase-glucoamylase: 132751942; lysosomal alpha-glucosidase: 132720987, 132740114, 132740115, 132744310.
  D-Fructose => D-Fructose 6-phosphate. ATP + D-Fructose <=> ADP + D-Fructose 6-phosphate (R00760, EC 2.7.1.1). Catalysed by hexokinase: 132716372, 132735013, 132759674.
  beta-D-Glucoside => D-Glucose. beta-D-Glucoside + H2O <=> D-Glucose + ROH (R03527, EC 3.2.1.21). Catalysed by beta-glucosidase: 132726915, 132726918, 132750886.

## Other genes on the map
  132729615: phosphopentomutase-like [K15779; EC 5.4.2.2, 5.4.2.7]
  132744740: glucose 1,6-bisphosphate synthase-like [K15779; EC 5.4.2.2, 5.4.2.7]

## Modules complete in this genome
  Glycogen degradation, glycogen => glucose-6P (M00855)
  Glycogen biosynthesis, glucose-1P => glycogen/starch (M00854)
